Ether lipid biosynthesis in Anthoscopus minutus

Class: Glycerolipid metabolism. Proteins placed by automatic annotation (unreviewed entries).

Member: alkylglycerone-phosphate synthase (EC 2.5.1.26). Genes: Agps_0 (ANTMIN_R09853, A0A7L2E2B1), Agps_1 (ANTMIN_R11189, A0A7L2EAV1), Agps_2 (ANTMIN_R02259, A0A7L2EGM6)
  a long chain fatty alcohol + a 1-acylglycerone 3-phosphate = a 1-O-alkylglycerone 3-phosphate + a long-chain fatty acid + H(+) [RHEA:36171]
